MapMan bin: DNA damage response > base excision repair (BER) > formamidopyrimidine-DNA glycosylase (FPG1)
Species: Eucalyptus grandis
Database: MapMan bin assignment (PLAZA 5.0)
Identifier: 14.5.1
Parent bin: DNA damage response > base excision repair (BER)

Genes assigned to this bin (2):
- LOC104450585 (formamidopyrimidine-DNA glycosylase)
- Eucgr.L03570
